Organism: Pseudonocardia benzenivorans CB1190. Proteins placed by automatic annotation (unreviewed entries).

Other members. Genes: Psed_3680 (F4D0Z8)

Pathway: hopanoid biosynthesis (secondary metabolite biosynthesis) in Pseudonocardia benzenivorans CB1190.
